# Solute transport > primary active transport > VHP PPase family

Organism: Avicennia marina
Source: MapMan bin assignment (PLAZA 5.0)

Solute transport > primary active transport > VHP PPase family > proton-translocating pyrophosphatase (VHP1) (4):
MSTRG.9419 MSTRG.11156 MSTRG.26334 MSTRG.22759

Solute transport > primary active transport > VHP PPase family > proton-translocating pyrophosphatase (VHP2) (1):
- MSTRG.6874

Identifier: 24.1.4
Parent bin: Solute transport > primary active transport
Child terms with annotated genes: Solute transport > primary active transport > VHP PPase family > proton-translocating pyrophosphatase (VHP1) (4); Solute transport > primary active transport > VHP PPase family > proton-translocating pyrophosphatase (VHP2) (1)
